Menaquinone biosynthesis in Aliiruegeria haliotis

Class: Quinol/quinone metabolism. Proteins placed by automatic annotation (unreviewed entries).

Sub-pathway: menaquinol from 1,4-dihydroxy-2-naphthoate
Step 2 of 2: demethylmenaquinone methyltransferase (EC 2.1.1.163); 2-methoxy-6-polyprenyl-1,4-benzoquinol methylase (EC 2.1.1.201). Genes: ubiE (CLV78_12210, A0A2T0RE79)
  a 2-demethylmenaquinol + S-adenosyl-L-methionine = a menaquinol + S-adenosyl-L-homocysteine + H(+) [RHEA:42640]
  a 2-methoxy-6-(all-trans-polyprenyl)benzene-1,4-diol + S-adenosyl-L-methionine = a 5-methoxy-2-methyl-3-(all-trans-polyprenyl)benzene-1,4-diol + S-adenosyl-L-homocysteine + H(+) [RHEA:28286]
